Organism: Hymenobacter rigui. Proteins placed by automatic annotation (unreviewed entries).

Sub-pathway: XMP from IMP
Step 1 of 1: IMP dehydrogenase (EC 1.1.1.205). Genes: guaB (EI291_02985, A0A428KWW1)
  IMP + NAD(+) + H2O = XMP + NADH + H(+) [RHEA:11708]

Pathway: XMP biosynthesis via de novo pathway (purine metabolism) in Hymenobacter rigui.
